# Secondary metabolism > phenolics > flavonoid biosynthesis > chalcones > chalcone synthase activity

Organism: Brassica oleracea
Source: MapMan bin assignment (PLAZA 5.0)

Secondary metabolism > phenolics > flavonoid biosynthesis > chalcones > chalcone synthase activity > chalcone synthase (CHS) (6):
- BolC3t13229H
- BolC9t59153H
- BolC9t53081H
- BolC2t11740H
- BolC2t11734H
- BolC2t06596H

Secondary metabolism > phenolics > flavonoid biosynthesis > chalcones > chalcone synthase activity > regulatory substrate adaptor of SCF ubiquitin ligase (KFB-CHS) (1):
BolC5t30967H

Identifier: 9.2.2.2.1
Parent bin: Secondary metabolism > phenolics > flavonoid biosynthesis > chalcones
Child terms with annotated genes: Secondary metabolism > phenolics > flavonoid biosynthesis > chalcones > chalcone synthase activity > chalcone synthase (CHS) (6); Secondary metabolism > phenolics > flavonoid biosynthesis > chalcones > chalcone synthase activity > regulatory substrate adaptor of SCF ubiquitin ligase (KFB-CHS) (1)
